Organism: Bacillus gaemokensis. Proteins placed by automatic annotation (unreviewed entries).

Member. Genes: BAGA_07630 (A0A073K8H9)
  (3R)-3-hydroxybutanoyl-CoA + [(3R)-hydroxybutanoate](n) = [(3R)-hydroxybutanoate](n+1) + CoA [RHEA:15405]

Pathway: poly-(R)-3-hydroxybutanoate biosynthesis (biopolymer metabolism) in Bacillus gaemokensis.
